Lipoic acid metabolism - Pseudoalteromonas shioyasakiensis
KEGG pathway psho00785
Organism: Pseudoalteromonas shioyasakiensis (Prokaryotes > Bacteria > other Gammaproteobacteria > Pseudoalteromonas)
The steps and any description are KEGG's general ones. This genome's genes are matched to them by orthology.
Class: Metabolism > Metabolism of cofactors and vitamins

Lipoic acid biosynthesis, plants and bacteria, octanoyl-ACP => dihydrolipoyl-E2/H (module M00881, complete in this genome)
(1) Octanoyl-[acp] => [Lipoyl-carrier protein E2]-N6-octanoyl-L-lysine. Octanoyl-[acp] + Lipoyl-carrier protein E2 <=> [Lipoyl-carrier protein E2]-N6-octanoyl-L-lysine + Acyl-carrier protein (R12427, EC 2.3.1.181). Catalysed by lipoyl(octanoyl) transferase: lipB (KQ246_08050).
(2) [Lipoyl-carrier protein E2]-N6-octanoyl-L-lysine => Enzyme N6-(dihydrolipoyl)lysine. [Lipoyl-carrier protein E2]-N6-octanoyl-L-lysine + [Fe-S] cluster scaffold protein carrying a [4Fe-4S]2+ cluster + 2 S-Adenosyl-L-methionine + 2 Reduced [2Fe-2S] ferredoxin + 8 H+ <=> Enzyme N6-(dihydrolipoyl)lysine + [Fe-S] cluster scaffold protein + 2 Hydrogen sulfide + 4 Fe2+ + 2 L-Methionine + 2 5'-Deoxyadenosine + 2 Oxidized [2Fe-2S] ferredoxin (R12423, EC 2.8.1.8). Catalysed by lipoyl synthase: lipA (KQ246_08055).
(3) From the substrate of step 1: Octanoyl-[acp] => [Glycine cleavage system H]-N6-octanoyl-L-lysine. Octanoyl-[acp] + Glycine cleavage system H <=> [Glycine cleavage system H]-N6-octanoyl-L-lysine + Acyl-carrier protein (R12428, EC 2.3.1.181). Catalysed by lipoyl(octanoyl) transferase: lipB.
(4) [Glycine cleavage system H]-N6-octanoyl-L-lysine => Dihydrolipoylprotein. [Glycine cleavage system H]-N6-octanoyl-L-lysine + [Fe-S] cluster scaffold protein carrying a [4Fe-4S]2+ cluster + 2 S-Adenosyl-L-methionine + 2 Reduced [2Fe-2S] ferredoxin + 8 H+ <=> Dihydrolipoylprotein + [Fe-S] cluster scaffold protein + 2 Hydrogen sulfide + 4 Fe2+ + 2 L-Methionine + 2 5'-Deoxyadenosine + 2 Oxidized [2Fe-2S] ferredoxin (R12424, EC 2.8.1.8). Catalysed by lipoyl synthase: lipA.

Glycine cleavage system (module M00621, complete in this genome)
(1) Glycine + Lipoylprotein <=> [Protein]-S8-aminomethyldihydrolipoyllysine + CO2 (R03425, EC 1.4.4.2). Catalysed by glycine cleavage system P protein (glycine dehydrogenase): gcvP (KQ246_09965).
(2) [Protein]-S8-aminomethyldihydrolipoyllysine + Tetrahydrofolate <=> Dihydrolipoylprotein + 5,10-Methylenetetrahydrofolate + Ammonia (R04125, EC 2.1.2.10). Catalysed by glycine cleavage system T protein (aminomethyltransferase): gcvT (KQ246_09975).
(3) Dihydrolipoylprotein <=> Lipoylprotein. Dihydrolipoylprotein + NAD+ <=> Lipoylprotein + NADH + H+ (R03815, EC 1.8.1.4). Catalysed by dihydrolipoyl dehydrogenase: lpdA (KQ246_17390).
(4) From the substrate of step 2: Glycine + Tetrahydrofolate => Ammonia + 5,10-Methylenetetrahydrofolate. Glycine + Tetrahydrofolate + NAD+ <=> 5,10-Methylenetetrahydrofolate + Ammonia + CO2 + NADH + H+ (R01221, EC 1.4.1.27). Catalysed by glycine cleavage system P protein (glycine dehydrogenase): gcvP; dihydrolipoyl dehydrogenase: lpdA; glycine cleavage system T protein (aminomethyltransferase): gcvT; glycine cleavage system H protein: gcvH (KQ246_09970).

Further reactions
* Enzyme N6-(dihydrolipoyl)lysine <=> Enzyme N6-(lipoyl)lysine. Enzyme N6-(dihydrolipoyl)lysine + NAD+ <=> Enzyme N6-(lipoyl)lysine + NADH + H+ (R07618, EC 1.8.1.4). Catalysed by dihydrolipoyl dehydrogenase: lpdA.
* 2-Oxoglutarate + Thiamin diphosphate => 3-Carboxy-1-hydroxypropyl-ThPP. 2-Oxoglutarate + Thiamin diphosphate <=> 3-Carboxy-1-hydroxypropyl-ThPP + CO2 (R00621, EC 1.2.4.2). Catalysed by 2-oxoglutarate dehydrogenase E1 component: KQ246_06005.
* 3-Carboxy-1-hydroxypropyl-ThPP + Enzyme N6-(lipoyl)lysine <=> [Dihydrolipoyllysine-residue succinyltransferase] S-succinyldihydrolipoyllysine + Thiamin diphosphate (R03316, EC 1.2.4.2). Catalysed by 2-oxoglutarate dehydrogenase E1 component: KQ246_06005.
* Links Thiamin diphosphate + 3-Methyl-2-oxobutanoic acid and 2-Methyl-1-hydroxypropyl-ThPP. 3-Methyl-2-oxobutanoic acid + Thiamin diphosphate <=> 2-Methyl-1-hydroxypropyl-ThPP + CO2 (R07599, EC 1.2.4.4). Catalysed by 2-oxoisovalerate dehydrogenase E1 component subunit alpha: KQ246_05215; 2-oxoisovalerate dehydrogenase E1 component subunit beta: KQ246_05220.
* Links 2-Methyl-1-hydroxypropyl-ThPP + Enzyme N6-(lipoyl)lysine and Thiamin diphosphate + [Dihydrolipoyllysine-residue (2-methylpropanoyl)transferase] S-(2-methylpropanoyl)dihydrolipoyllysine. 2-Methyl-1-hydroxypropyl-ThPP + Enzyme N6-(lipoyl)lysine <=> [Dihydrolipoyllysine-residue (2-methylpropanoyl)transferase] S-(2-methylpropanoyl)dihydrolipoyllysine + Thiamin diphosphate (R07600, EC 1.2.4.4). Catalysed by 2-oxoisovalerate dehydrogenase E1 component subunit alpha: KQ246_05215; 2-oxoisovalerate dehydrogenase E1 component subunit beta: KQ246_05220.
* Links Thiamin diphosphate + 4-Methyl-2-oxopentanoate and 3-Methyl-1-hydroxybutyl-ThPP. 4-Methyl-2-oxopentanoate + Thiamin diphosphate <=> 3-Methyl-1-hydroxybutyl-ThPP + CO2 (R07601, EC 1.2.4.4). Catalysed by 2-oxoisovalerate dehydrogenase E1 component subunit alpha: KQ246_05215; 2-oxoisovalerate dehydrogenase E1 component subunit beta: KQ246_05220.
* Links 3-Methyl-1-hydroxybutyl-ThPP + Enzyme N6-(lipoyl)lysine and Thiamin diphosphate + [Dihydrolipoyllysine-residue (2-methylpropanoyl)transferase] S-(3-methylbutanoyl)dihydrolipoyllysine. 3-Methyl-1-hydroxybutyl-ThPP + Enzyme N6-(lipoyl)lysine <=> [Dihydrolipoyllysine-residue (2-methylpropanoyl)transferase] S-(3-methylbutanoyl)dihydrolipoyllysine + Thiamin diphosphate (R07602, EC 1.2.4.4). Catalysed by 2-oxoisovalerate dehydrogenase E1 component subunit alpha: KQ246_05215; 2-oxoisovalerate dehydrogenase E1 component subunit beta: KQ246_05220.
* Links Thiamin diphosphate + (S)-3-Methyl-2-oxopentanoic acid and 2-Methyl-1-hydroxybutyl-ThPP. (S)-3-Methyl-2-oxopentanoic acid + Thiamin diphosphate <=> 2-Methyl-1-hydroxybutyl-ThPP + CO2 (R07603, EC 1.2.4.4). Catalysed by 2-oxoisovalerate dehydrogenase E1 component subunit alpha: KQ246_05215; 2-oxoisovalerate dehydrogenase E1 component subunit beta: KQ246_05220.
* Links 2-Methyl-1-hydroxybutyl-ThPP + Enzyme N6-(lipoyl)lysine and Thiamin diphosphate + [Dihydrolipoyllysine-residue (2-methylpropanoyl)transferase] S-(2-methylbutanoyl)dihydrolipoyllysine. 2-Methyl-1-hydroxybutyl-ThPP + Enzyme N6-(lipoyl)lysine <=> [Dihydrolipoyllysine-residue (2-methylpropanoyl)transferase] S-(2-methylbutanoyl)dihydrolipoyllysine + Thiamin diphosphate (R07604, EC 1.2.4.4). Catalysed by 2-oxoisovalerate dehydrogenase E1 component subunit alpha: KQ246_05215; 2-oxoisovalerate dehydrogenase E1 component subunit beta: KQ246_05220.

Modules complete in this genome
* Glycine cleavage system (M00621)
* Lipoic acid biosynthesis, plants and bacteria, octanoyl-ACP => dihydrolipoyl-E2/H (M00881)
